One subsystem of EMBL GEMs Acetobacterium dehalogenans DSM 11527, a genome-scale metabolic model of Acetobacterium dehalogenans DSM 11527: 125 reactions and 101 genes.
The model file names no subsystems; reactions are grouped by the subsystem or pathway that their identifiers have in BiGG, VMH, KEGG or MetaCyc, so a group may be only a fragment of its pathway.

1. 4-amino-4-deoxychorismate synthase, EC 2.6.1.85
   Chorismate + L-Glutamine -> 4-amino-4-deoxychorismate + L-Glutamate  (cytosol)
   Genes: WP_026395157.1 and WP_026395158.1

2. 4-aminobenzoate synthase, EC 4.1.3.38
   4-amino-4-deoxychorismate -> 4-Aminobenzoate + H+ + Pyruvate  (cytosol)
   Genes: WP_026396177.1 or WP_051355845.1

3. 1-deoxy-D-xylulose 5-phosphate synthase, EC 2.2.1.7
   Glyceraldehyde 3-phosphate + H+ + Pyruvate -> CO2 + 1-deoxy-D-xylulose 5-phosphate  (cytosol)
   Genes: WP_084504855.1

4. 1-deoxy-D-xylulose reductoisomerase, EC 1.1.1.267
   1-deoxy-D-xylulose 5-phosphate + H+ + NADPH -> 2-C-methyl-D-erythritol 4-phosphate + NADP+  (cytosol)
   Genes: WP_035356704.1

5. 2-C-methyl-D-erythritol 4-phosphate cytidylyltransferase, EC 2.7.7.60
   2-C-methyl-D-erythritol 4-phosphate + CTP + H+ -> 4-(cytidine 5'-diphospho)-2-C-methyl-D-erythritol + Diphosphate  (cytosol)
   Genes: WP_035355787.1

6. 4-(cytidine 5'-diphospho)-2-C-methyl-D-erythritol kinase, EC 2.7.1.148
   4-(cytidine 5'-diphospho)-2-C-methyl-D-erythritol + ATP -> 2-phospho-4-(cytidine 5'-diphospho)-2-C-methyl-D-erythritol + ADP + H+  (cytosol)
   Genes: WP_026395290.1

7. 2-C-methyl-D-erythritol 2,4-cyclodiphosphate synthase, EC 4.6.1.12
   2-phospho-4-(cytidine 5'-diphospho)-2-C-methyl-D-erythritol -> 2-C-methyl-D-erythritol 2,4-cyclodiphosphate + CMP  (cytosol)
   Genes: WP_026394121.1

8. 2C-methyl-D-erythritol 2,4 cyclodiphosphate dehydratase
   2-C-methyl-D-erythritol 2,4-cyclodiphosphate + NADH -> 1-hydroxy-2-methyl-2-(E)-butenyl 4-diphosphate + H2O + NAD+  (cytosol)
   Genes: WP_026395998.1 or WP_026396015.1

9. 1-hydroxy-2-methyl-2-(E)-butenyl 4-diphosphate reductase (dmpp), EC 1.17.1.2
   H+ + 1-hydroxy-2-methyl-2-(E)-butenyl 4-diphosphate + NADH -> Dimethylallyl diphosphate + H2O + NAD+  (cytosol)
   Genes: WP_026396162.1

10. Dimethylallyltranstransferase, EC 2.5.1.1
   Dimethylallyl diphosphate + Isopentenyl diphosphate -> Geranyl diphosphate + Diphosphate  (cytosol)
   Genes: WP_051355858.1

11. Geranyltranstransferase, EC 2.5.1.10
   Geranyl diphosphate + Isopentenyl diphosphate -> Farnesyl diphosphate + Diphosphate  (cytosol)
   Genes: WP_026393377.1 or WP_051355858.1

12. Octaprenyl pyrophosphate synthase, EC 2.5.1.90
   Farnesyl diphosphate + 5 Isopentenyl diphosphate -> All-trans-Octaprenyl diphosphate + 5 Diphosphate  (cytosol)

13. 1,4-dihydroxy-2-naphthoate octaprenyltransferase
   1,4-Dihydroxy-2-naphthoate + All-trans-Octaprenyl diphosphate -> 2-Demethylmenaquinone 8 + CO2 + H+ + Diphosphate  (cytosol)
   Genes: WP_026393804.1

14. S-adenosylmethione:2-demethylmenaquinone methyltransferase
   2-Demethylmenaquinone 8 + S-Adenosyl-L-methionine -> S-Adenosyl-L-homocysteine + H+ + Menaquinone 8  (cytosol)
   Genes: WP_026394267.1

15. Undecaprenyl diphosphate synthase, EC 2.5.1, 2.5.1.31, 2.5.1.
   Farnesyl diphosphate + 8 Isopentenyl diphosphate -> 8 Diphosphate + Undecaprenyl diphosphate  (cytosol)
   Genes: WP_026396018.1

16. 1-hydroxy-2-methyl-2-(E)-butenyl 4-diphosphate reductase (ipdp), EC 1.17.1.2
   H+ + 1-hydroxy-2-methyl-2-(E)-butenyl 4-diphosphate + NADH -> H2O + Isopentenyl diphosphate + NAD+  (cytosol)
   Genes: WP_026396162.1

17. Pyridoxine 5'-phosphate synthase
   1-deoxy-D-xylulose 5-phosphate + NAD+ + O-Phospho-4-hydroxy-L-threonine -> CO2 + H+ + 2 H2O + NADH + Pyridoxine 5'-phosphate + Phosphate  (cytosol)
   Genes: WP_026393947.1

18. Pyridoxine 5'-phosphate oxidase, EC 1.4.3.5
   O2 + Pyridoxine 5'-phosphate -> Hydrogen peroxide + Pyridoxal 5'-phosphate  (cytosol)
   Genes: WP_026394572.1 or WP_026394961.1

19. Alanine transaminase
   L-Alanine + Pyridoxal 5'-phosphate -> Pyridoxamine 5'-phosphate + Pyruvate  (cytosol)

20. Hypothetical enyme, EC 3.1.3.74
   H2O + Pyridoxamine 5'-phosphate -> Phosphate + Pyridoxamine  (cytosol)
   Genes: WP_026394881.1

21. Pyridoxamine kinase, EC 2.7.1.35
   ATP + Pyridoxamine -> ADP + H+ + Pyridoxamine 5'-phosphate  (cytosol)
   Genes: WP_035356730.1

22. Pyridoxamine 5'-phosphate oxidase, EC 1.4.3.5
   H2O + O2 + Pyridoxamine 5'-phosphate -> Hydrogen peroxide + Ammonium + Pyridoxal 5'-phosphate  (cytosol)
   Genes: WP_026394572.1 or WP_026394961.1

23. Pyridoxal 5-phosphate phosphatase, EC 3.1.3.74
   H2O + Pyridoxal 5'-phosphate -> Phosphate + Pyridoxal  (cytosol)
   Genes: WP_026393455.1 or WP_026394881.1 or WP_026396021.1

24. Pyridoxal kinase, EC 2.7.1.35
   ATP + Pyridoxal -> ADP + H+ + Pyridoxal 5'-phosphate  (cytosol)
   Genes: WP_035356730.1

25. Pyridoxine 5-phosphate phosphatase, EC 3.1.3.74
   H2O + Pyridoxine 5'-phosphate -> Phosphate + Pyridoxine  (cytosol)
   Genes: WP_026393455.1 or WP_026394881.1

26. Pyridoxine kinase, EC 2.7.1.35
   ATP + Pyridoxine -> ADP + H+ + Pyridoxine 5'-phosphate  (cytosol)
   Genes: WP_035356730.1

27. Thiazole phosphate synthesis
   ATP + L-Cysteine + 1-deoxy-D-xylulose 5-phosphate + L-Tyrosine -> 4-Methyl-5-(2-phosphoethyl)-thiazole + L-Alanine + AMP + CO2 + H+ + H2O + Diphosphate + 4-Hydroxy-benzyl alcohol  (cytosol)
   Genes: WP_026393587.1 or WP_026394878.1 or (WP_026394122.1 and WP_026395210.1)

28. Thiamine-phosphate diphosphorylase, EC 2.5.1.3
   2-Methyl-4-amino-5-hydroxymethylpyrimidine diphosphate + 4-Methyl-5-(2-phosphoethyl)-thiazole + H+ -> Diphosphate + Thiamin monophosphate  (cytosol)
   Genes: WP_026394179.1 or WP_026394181.1 or WP_035355975.1

29. Thiamine-phosphate kinase, EC 2.7.4.16
   ATP + Thiamin monophosphate -> ADP + Thiamine diphosphate  (cytosol)

30. Acidphosphatase, EC 3.1.3.2
   2 H2O + Thiamine diphosphate -> H+ + 2 Phosphate + Thiamin  (cytosol)

31. Thiamine kinase, EC 2.7.1.89
   ATP + Thiamin -> ADP + H+ + Thiamin monophosphate  (cytosol)
   Genes: WP_084504967.1

32. Thiazole phosphate synthesis
   ATP + Dehydroglycine + 1-deoxy-D-xylulose 5-phosphate + H+ + IscS with bound sulfur + NADPH -> 4-Methyl-5-(2-phosphoethyl)-thiazole + AMP + CO2 + 2 H2O + IscS sulfur acceptor protein + NADP+ + Diphosphate  (cytosol)

33. ISC Cysteine desulfuration
   L-Cysteine + IscS sulfur acceptor protein -> L-Alanine + IscS with bound sulfur  (cytosol)
   Genes: WP_026396164.1

34. ISC [2Fe-2S] regeneration
   [2Fe-1S] desulfurated iron-sulfur cluster + IscS with bound sulfur + IscU scaffold protein -> 4 H+ + IscS sulfur acceptor protein + IscU with bound [2Fe-2S] cluster  (cytosol)
   Genes: WP_026396164.1 and WP_026396165.1

35. ISC [2Fe-2S] Synthesis II
   FADH2 + 2 Fe2+ + 2 IscS with bound sulfur + IscU with bound [2Fe-2S] cluster -> FAD + 6 H+ + 2 IscS sulfur acceptor protein + IscU with two bound [2Fe-2S] clusters  (cytosol)
   Genes: WP_026396164.1 and WP_026396165.1

36. ISC [4Fe-4S] Reduction
   FADH2 + 2 H+ + IscU with two bound [2Fe-2S] clusters -> FAD + IscU with bound [4Fe-4S] cluster  (cytosol)
   Genes: WP_026396165.1 or (WP_026396164.1 and WP_026396165.1)

37. ISC [4Fe-4S] Transfer
   4 H+ + IscU with bound [4Fe-4S] cluster -> [4Fe-4S] iron-sulfur cluster + IscU scaffold protein  (cytosol)
   Genes: WP_026396164.1 and WP_026396165.1

38. Lipoate synthase
   [4Fe-4S] iron-sulfur cluster + 2 S-Adenosyl-L-methionine + H+ + NAD+ + Octanoate (protein bound) -> [2Fe-2S] iron-sulfur cluster + 2 5'-Deoxyadenosine + 2 Fe2+ + Lipoate (protein bound) + 2 L-Methionine + NADH  (cytosol)

39. Biotin synthase
   [2Fe-2S] iron-sulfur cluster + S-Adenosyl-L-methionine + Dethiobiotin -> [2Fe-1S] desulfurated iron-sulfur cluster + Biotin + 5'-Deoxyadenosine + H+ + L-Methionine  (cytosol)

40. Biotin synthase, EC 2.8.1.6
   Dethiobiotin + 2 Sulfur <-> Biotin + Hydrogen sulfide  (cytosol)
   Genes: WP_026393588.1

41. 5'-deoxyadenosine nuclosidase
   5'-Deoxyadenosine + H2O -> 5'-deoxyribose + Adenine  (cytosol)

42. Ferrochelatase, EC 4.99.1.1
   Fe2+ + Protoporphyrin -> 2 H+ + Protoheme  (cytosol)

43. Sirohydrochlorin ferrochelatase, EC 4.99.1.4
   Fe2+ + Sirohydrochlorin -> 3 H+ + Siroheme  (cytosol)
   Genes: WP_051355763.1

44. ISC [2Fe-2S] Transfer
   4 H+ + IscU with bound [2Fe-2S] cluster -> [2Fe-2S] iron-sulfur cluster + IscU scaffold protein  (cytosol)
   Genes: WP_026396164.1 and WP_026396165.1

45. MoaD sulfuration (nadh, assumed)
   IscS with bound sulfur + MoaD Protein with bound AMP + NADH -> AMP + IscS sulfur acceptor protein + MoaD Protein with thiocarboxylate + NAD+  (cytosol)

46. Molybdopterin synthase
   Cyclic pyranopterin monophosphate + Cu2+ + 2 MoaD Protein with thiocarboxylate -> 5 H+ + 2 MoaD Protein with carboxylate + Molybdopterin  (cytosol)

47. Molybdopterin synthase sulfurylase
   ATP + H+ + MoaD Protein with carboxylate -> MoaD Protein with bound AMP + Diphosphate  (cytosol)
   Genes: WP_026394122.1 or WP_026394443.1

48. Molybdopterin adenylyltransferase, EC 2.7.7.75
   ATP + H+ + Molybdopterin -> Adenylated molybdopterin + Diphosphate  (cytosol)
   Genes: WP_026394442.1

49. Bis-molybdenum cofactor synthase
   Molybdenum cofactor + Adenylated molybdopterin -> AMP + Bis-molybdenum cofactor + Cu2+  (cytosol)
   Genes: WP_026394444.1 or WP_026394445.1

50. Bis-molybdopterin guanine dinucleotide synthase (single GDP)
   Bis-molybdenum cofactor + GTP + H+ -> Bis-molybdopterin mono-guanine dinucleotide + Diphosphate  (cytosol)
   Genes: WP_026393887.1 or WP_051355853.1

51. Bis-molybdopterin guanine dinucleotide synthase
   Bis-molybdopterin mono-guanine dinucleotide + GTP + H+ -> Bis-molybdopterin guanine dinucleotide + Diphosphate  (cytosol)
   Genes: WP_026393887.1 or WP_051355853.1

52. Molybdenum cofactor synthase
   2 H+ + Molybdate + Adenylated molybdopterin -> AMP + Cu2+ + H2O + Molybdenum cofactor  (cytosol)
   Genes: WP_026394444.1 or WP_026394445.1

53. Dihydrofolate synthase, EC 6.3.2.17
   ATP + Dihydropteroate + L-Glutamate -> ADP + 7,8-Dihydrofolate + H+ + Phosphate  (cytosol)
   Genes: WP_026394678.1

54. Dihydrofolate reductase, EC 1.5.1.3
   7,8-Dihydrofolate + H+ + NADPH <-> NADP+ + 5,6,7,8-Tetrahydrofolate  (cytosol)

55. Gamma-glutamylcysteine synthetase, EC 6.3.2.2
   ATP + L-Cysteine + L-Glutamate -> ADP + Gamma-L-Glutamyl-L-cysteine + H+ + Phosphate  (cytosol)
   Genes: WP_026395462.1

56. Glutathione synthetase, EC 6.3.2.3
   ATP + Gamma-L-Glutamyl-L-cysteine + Glycine -> ADP + Reduced glutathione + H+ + Phosphate  (cytosol)

57. Glutathione oxidoreductase, EC 1.8.1.7
   Oxidized glutathione + H+ + NADPH <-> 2 Reduced glutathione + NADP+  (cytosol)

58. Glutamyl-tRNA synthetase, EC 6.1.1.24
   ATP + L-Glutamate + TRNA (Glu) -> AMP + L-Glutamyl-tRNA(Glu) + Diphosphate  (cytosol)
   Genes: WP_026395483.1

59. Glutamyl-tRNA reductase, EC 1.2.1.70
   L-Glutamyl-tRNA(Glu) + H+ + NADPH -> L-Glutamate 1-semialdehyde + NADP+ + TRNA (Glu)  (cytosol)
   Genes: WP_026394634.1

60. Glutamate-1-semialdehyde aminotransferase, EC 5.4.3.8
   L-Glutamate 1-semialdehyde <-> 5-Amino-4-oxopentanoate  (cytosol)
   Genes: WP_026394637.1

61. Porphobilinogen synthase, EC 4.2.1.24
   2 5-Amino-4-oxopentanoate -> H+ + 2 H2O + Porphobilinogen  (cytosol)
   Genes: WP_026394636.1

62. Hydroxymethylbilane synthase, EC 4.3.1.8
   H2O + 4 Porphobilinogen -> Hydroxymethylbilane + 4 Ammonium  (cytosol)

63. Uroporphyrinogen-III synthase, EC 4.2.1.75
   Hydroxymethylbilane -> H2O + Uroporphyrinogen III  (cytosol)
   Genes: WP_026394635.1

64. Uroporphyrinogen methyltransferase, EC 2.1.1.107
   2 S-Adenosyl-L-methionine + Uroporphyrinogen III -> 2 S-Adenosyl-L-homocysteine + Dihydrosirohydrochlorin + H+  (cytosol)
   Genes: WP_026394635.1

65. Sirohydrochlorin dehydrogenase (NAD), EC 1.3.1.76
   Dihydrosirohydrochlorin + NAD+ -> H+ + NADH + Sirohydrochlorin  (cytosol)
   Genes: WP_051355763.1

66. Uroporphyrinogen decarboxylase (uroporphyrinogen III), EC 4.1.1.37
   4 H+ + Uroporphyrinogen III -> 4 CO2 + Coproporphyrinogen III  (cytosol)

67. Coproporphyrinogen oxidase (O2 required), EC 1.3.3.3
   Coproporphyrinogen III + 2 H+ + O2 -> 2 CO2 + 2 H2O + Protoporphyrinogen IX  (cytosol)
   Genes: WP_026396120.1 or WP_051355906.1

68. Protoporphyrinogen oxidase (aerobic), EC 1.3.3.4
   1.5 O2 + Protoporphyrinogen IX -> 3 H2O + Protoporphyrin  (cytosol)
   Genes: WP_026393303.1 or WP_026395221.1

69. O-Phospho-4-hydroxy-L-threonine:2-oxoglutarate aminotransferase, EC 2.6.1.52
   L-Glutamate + 2-Oxo-3-hydroxy-4-phosphobutanoate <-> 2-Oxoglutarate + O-Phospho-4-hydroxy-L-threonine  (cytosol)
   Genes: WP_026393592.1

70. 4-Hydroxy-L-threonine synthase, EC 4.2.3.1
   H2O + O-Phospho-4-hydroxy-L-threonine -> 4-Hydroxy-L-threonine + Phosphate  (cytosol)
   Genes: WP_026393467.1

71. 4-Hydroxy-L-threonine kinase, EC 2.7.1
   4-Hydroxy-L-threonine + ATP -> ADP + H+ + O-Phospho-4-hydroxy-L-threonine  (cytosol)

72. 4-amino-2-methyl-5-phosphomethylpyrimidine synthetase
   5-amino-1-(5-phospho-D-ribosyl)imidazole + H2O + NAD+ -> 4-Amino-2-methyl-5-phosphomethylpyrimidine + 2 Formate + 3 H+ + NADH  (cytosol)
   Genes: WP_035354930.1

73. Phosphomethylpyrimidine kinase, EC 2.7.4.7
   4-Amino-2-methyl-5-phosphomethylpyrimidine + ATP -> 2-Methyl-4-amino-5-hydroxymethylpyrimidine diphosphate + ADP  (cytosol)
   Genes: WP_026394179.1

74. 2-Methyl-4-amino-5-hydroxymethylpyrimidine diphosphatase
   2-Methyl-4-amino-5-hydroxymethylpyrimidine diphosphate + H2O -> 4-Amino-2-methyl-5-phosphomethylpyrimidine + H+ + Phosphate  (cytosol)
   Genes: WP_026396021.1

75. Aspartate 1-decarboxylase, EC 4.1.1.15
   L-Aspartate + H+ -> Beta-Alanine + CO2  (cytosol)
   Genes: WP_026393533.1

76. Pantothenate synthase, EC 6.3.2.1
   Beta-Alanine + ATP + (R)-Pantoate -> AMP + H+ + (R)-Pantothenate + Diphosphate  (cytosol)
   Genes: WP_026393532.1

77. Pantothenate kinase, EC 2.7.1.33
   ATP + (R)-Pantothenate -> D-4'-Phosphopantothenate + ADP + H+  (cytosol)
   Genes: WP_026394676.1

78. Phosphopantothenate-cysteine ligase, EC 6.3.2.5
   D-4'-Phosphopantothenate + CTP + L-Cysteine -> N-((R)-4-Phosphopantothenoyl)-L-cysteine + CMP + H+ + Diphosphate  (cytosol)
   Genes: WP_026394406.1 or WP_026396050.1

79. Phosphopantothenoylcysteine decarboxylase, EC 4.1.1.36
   N-((R)-4-Phosphopantothenoyl)-L-cysteine + H+ -> CO2 + Pantetheine 4'-phosphate  (cytosol)
   Genes: WP_026394406.1 or WP_026396050.1

80. Pantetheine-phosphate adenylyltransferase, EC 2.7.7.3
   ATP + H+ + Pantetheine 4'-phosphate -> Dephospho-CoA + Diphosphate  (cytosol)
   Genes: WP_026395732.1

81. Dephospho-CoA kinase, EC 2.7.1.24
   ATP + Dephospho-CoA -> ADP + CoA + H+  (cytosol)
   Genes: WP_051355788.1

82. L-aspartate oxidase, EC 1.5.99
   L-Aspartate + Fumarate -> H+ + Iminoaspartate + Succinate  (cytosol)

83. Quinolinate synthase, EC 2.5.1.72
   Dihydroxyacetone phosphate + Iminoaspartate -> 2 H2O + Phosphate + Quinolinate  (cytosol)
   Genes: WP_026393549.1

84. Nicotinate-nucleotide diphosphorylase (carboxylating), EC 2.4.2.19
   2 H+ + 5-Phospho-alpha-D-ribose 1-diphosphate + Quinolinate -> CO2 + Nicotinate D-ribonucleotide + Diphosphate  (cytosol)
   Genes: WP_026393547.1 or WP_026395880.1

85. Cyclic pyranopterin monophosphate synthase, EC 4.1.99.18
   GTP + H2O -> Cyclic pyranopterin monophosphate + Diphosphate  (cytosol)
   Genes: (WP_026394359.1 and WP_026394447.1) or (WP_026394446.1 and WP_026394447.1)

86. 3,4-Dihydroxy-2-butanone-4-phosphate synthase, EC 4.1.99.12
   D-Ribulose 5-phosphate -> 3,4-dihydroxy-2-butanone 4-phosphate + Formate + H+  (cytosol)
   Genes: WP_026395626.1

87. Riboflavin synthase, EC 2.5.1.78
   4-(1-D-Ribitylamino)-5-aminouracil + 3,4-dihydroxy-2-butanone 4-phosphate -> 6,7-Dimethyl-8-(1-D-ribityl)lumazine + 2 H2O + Phosphate  (cytosol)
   Genes: WP_026395627.1 or (WP_026395625.1 and WP_026395627.1)

88. Riboflavin synthase, EC 2.5.1.9
   2 6,7-Dimethyl-8-(1-D-ribityl)lumazine -> 4-(1-D-Ribitylamino)-5-aminouracil + Riboflavin  (cytosol)
   Genes: WP_026395625.1 or WP_026395627.1 or (WP_026395625.1 and WP_026395627.1)

89. Flavin reductase, EC 1.5.1.41
   H+ + NADPH + Riboflavin -> NADP+ + Reduced riboflavin  (cytosol)
   Genes: WP_035356550.1

90. Flavin reductase (NAD), EC 1.5.1.41
   H+ + NADH + Riboflavin -> NAD+ + Reduced riboflavin  (cytosol)
   Genes: WP_035356550.1

91. Riboflavin kinase, EC 2.7.1.26
   ATP + Riboflavin -> ADP + FMN + H+  (cytosol)
   Genes: WP_026393167.1

92. FMN adenylyltransferase, EC 2.7.7.2
   ATP + FMN + H+ -> FAD + Diphosphate  (cytosol)
   Genes: WP_026393167.1

93. FMN reductase, EC 1.5.1.42
   FMN + H+ + NADH -> Reduced FMN + NAD+  (cytosol)
   Genes: WP_026393659.1 or WP_026394062.1 or WP_026394941.1

94. FMN reductase, EC 1.5.1.39
   FMN + H+ + NADPH -> Reduced FMN + NADP+  (cytosol)
   Genes: WP_026394062.1 or WP_026394941.1

95. 2 3 dihydroxybenzoylserine hydrolase
   2,3-dihydroxybenzoylserine + H2O -> 2,3-Dihydroxybenzoate + H+ + L-Serine  (cytosol)

96. 2,3-dihydroxybenzoate adenylate synthase, EC 2.7.7.58
   2,3-Dihydroxybenzoate + ATP -> (2,3-Dihydroxybenzoyl)adenylate + Diphosphate  (cytosol)

97. Enterochelin synthase
   3 (2,3-Dihydroxybenzoyl)adenylate + 3 L-seryl-AMP -> 6 AMP + Enterochelin + 9 H+  (cytosol)

98. (L-seryl)adenylate synthase
   ATP + H+ + L-Serine <-> Diphosphate + L-seryl-AMP  (cytosol)
   Genes: WP_026393740.1

99. Erythrose 4-phosphate dehydrogenase, EC 1.2.1.72
   D-Erythrose 4-phosphate + H2O + NAD+ <-> 4-Phospho-D-erythronate + 2 H+ + NADH  (cytosol)

100. Erythronate 4-phosphate (4per) dehydrogenase, EC 1.1.1.290
   4-Phospho-D-erythronate + NAD+ <-> H+ + NADH + 2-Oxo-3-hydroxy-4-phosphobutanoate  (cytosol)

101. GDP diphosphokinase, EC 2.7.6.5
   ATP + GDP -> AMP + H+ + Guanosine 3',5'-bis(diphosphate)  (cytosol)
   Genes: WP_026395487.1 or WP_026396268.1

102. Guanosine-3',5'-bis(diphosphate) 3'-diphosphatase, EC 3.1.7.2
   H2O + Guanosine 3',5'-bis(diphosphate) -> GDP + Diphosphate  (cytosol)
   Genes: WP_026394725.1 or WP_026396268.1

103. GTP cyclohydrolase I, EC 3.5.4.16
   GTP + H2O -> 2-Amino-4-hydroxy-6-(erythro-1,2,3-trihydroxypropyl)dihydropteridine triphosphate + Formate + H+  (cytosol)
   Genes: WP_026394510.1

104. Dihydroneopterin triphosphate pyrophosphatase, EC 3.6.1.67
   2-Amino-4-hydroxy-6-(erythro-1,2,3-trihydroxypropyl)dihydropteridine triphosphate + H2O -> Dihydroneopterin monophosphate + H+ + Diphosphate  (cytosol)
   Genes: WP_026393306.1 or WP_026396295.1

105. Dihydroneopterin monophosphate dephosphorylase, EC 3.6.1.-
   Dihydroneopterin monophosphate + H2O -> Dihydroneopterin + Phosphate  (cytosol)
   Genes: WP_026393306.1 or WP_026394300.1

106. GTP cyclohydrolase II (25drapp), EC 3.5.4.25
   GTP + 3 H2O -> 2,5-Diamino-6-(ribosylamino)-4-(3H)-pyrimidinone 5'-phosphate + Formate + 2 H+ + Diphosphate  (cytosol)
   Genes: WP_026395626.1

107. Diaminohydroxyphosphoribosylaminopryrimidine deaminase (25drapp), EC 3.5.4.26
   2,5-Diamino-6-(ribosylamino)-4-(3H)-pyrimidinone 5'-phosphate + H+ + H2O -> 5-Amino-6-(5'-phosphoribosylamino)uracil + Ammonium  (cytosol)
   Genes: WP_051355926.1

108. 5-amino-6-(5-phosphoribosylamino)uracil reductase, EC 1.1.1.193
   5-Amino-6-(5'-phosphoribosylamino)uracil + H+ + NADPH -> 5-Amino-6-(5'-phosphoribitylamino)uracil + NADP+  (cytosol)
   Genes: WP_051355926.1

109. Pyrimidine phosphatase, EC 3.1.3.-
   5-Amino-6-(5'-phosphoribitylamino)uracil + H2O -> 4-(1-D-Ribitylamino)-5-aminouracil + Phosphate  (cytosol)

110. GTP diphosphokinase, EC 2.7.6.5
   ATP + GTP -> AMP + Guanosine 3'-diphosphate 5'-triphosphate + H+  (cytosol)
   Genes: WP_026394575.1 or WP_026394725.1 or WP_026395487.1 or WP_026396268.1

111. Guanosine 3'-diphosphate 5'-triphosphate 3'-diphosphatase, EC 3.1.7.2
   Guanosine 3'-diphosphate 5'-triphosphate + H2O -> GTP + Diphosphate  (cytosol)
   Genes: WP_026396268.1

112. Hydroxyethylthiazole kinase, EC 2.7.1.50
   4-Methyl-5-(2-hydroxyethyl)-thiazole + ATP -> 4-Methyl-5-(2-phosphoethyl)-thiazole + ADP + H+  (cytosol)
   Genes: WP_026394182.1

113. Hydroxymethylpyrimidine kinase (ATP), EC 2.7.1.49
   4-Amino-5-hydroxymethyl-2-methylpyrimidine + ATP -> 4-Amino-2-methyl-5-phosphomethylpyrimidine + ADP + H+  (cytosol)
   Genes: WP_026394179.1 or WP_035356730.1

114. Lipoyl(octanoyl) transferase
   H+ + Octanoyl-ACP (n-C8:0ACP) -> Acyl carrier protein + Octanoate (protein bound)  (cytosol)
   Genes: WP_035355184.1

115. 3-methyl-2-oxobutanoate hydroxymethyltransferase, EC 2.1.2.11
   3-Methyl-2-oxobutanoate + H2O + 5,10-Methylenetetrahydrofolate -> 2-Dehydropantoate + 5,6,7,8-Tetrahydrofolate  (cytosol)
   Genes: WP_026393531.1 or WP_026393564.1 or WP_026393766.1

116. 2-dehydropantoate 2-reductase, EC 1.1.1.169
   2-Dehydropantoate + H+ + NADPH -> NADP+ + (R)-Pantoate  (cytosol)
   Genes: WP_026394241.1 or WP_026394412.1

117. NAD diphosphatase, EC 3.6.1.9
   H2O + NAD+ -> AMP + 2 H+ + NMN  (cytosol)
   Genes: WP_026395420.1

118. Nicotinamide-nucleotide adenylyltransferase, EC 2.7.7.18
   ATP + H+ + NMN -> NAD+ + Diphosphate  (cytosol)
   Genes: WP_026393226.1

119. NAD kinase, EC 2.7.1.23
   ATP + NAD+ -> ADP + H+ + NADP+  (cytosol)
   Genes: WP_026395230.1

120. NAD synthase (nh3), EC 6.3.1.5
   ATP + Deamino-NAD+ + Ammonium -> AMP + H+ + NAD+ + Diphosphate  (cytosol)
   Genes: WP_026394683.1

121. Nicotinamidase, EC 3.5.1.19
   H2O + Nicotinamide -> Nicotinate + Ammonium  (cytosol)
   Genes: WP_026395344.1

122. Naphthoate synthase, EC 4.1.3.36
   O-Succinylbenzoyl-CoA -> CoA + 1,4-Dihydroxy-2-naphthoate  (cytosol)

123. Octanoate non-lipoylated apo domain ligase
   ATP + H+ + Octanoate (n-C8:0) -> AMP + Octanoate (protein bound) + Diphosphate  (cytosol)
   Genes: WP_026394384.1

124. Ribosylnicotinamide kinase, EC 2.7.1.22
   ATP + N Ribosylnicotinamide C11H15N2O5 -> ADP + H+ + NMN  (cytosol)
   Genes: WP_035355004.1

125. Tyrosine lyase, EC 4.1.99.19
   S-Adenosyl-L-methionine + NADPH + L-Tyrosine -> P-Cresol + 5'-Deoxyadenosine + Dehydroglycine + H+ + L-Methionine + NADP+  (cytosol)
   Genes: WP_026394878.1

Subsystem: Cofactor and Prosthetic Group Biosynthesis